MapMan bin: protein > folding > immunophilins (IMM) > FKBPs;PS > lightreaction > photosystem II
Species: Chlamydomonas reinhardtii
Database: MapMan bin assignment (MapMan 3, JGI v5.5)
Parent bin: protein > folding > immunophilins (IMM) > FKBPs;PS > lightreaction
Child terms with annotated genes: protein > folding > immunophilins (IMM) > FKBPs;PS > lightreaction > photosystem II > biogenesis (1)

protein > folding > immunophilins (IMM) > FKBPs;PS > lightreaction > photosystem II > biogenesis (1):
- CHLRE_13g577850v5 (uncharacterized protein)
